A KEGG organism pathway
Organism: Bacillus infantis (Prokaryotes > Bacteria > Bacilli > Bacillus)
Derived from the reference map by orthology, which does not show that the pathway is active here.

Reaction sequence 1
1) D-Glucose 1-phosphate => dTDP-glucose. dTTP + D-Glucose 1-phosphate <=> Diphosphate + dTDP-glucose (R02328, EC 2.7.7.24). Catalysed by glucose-1-phosphate thymidylyltransferase: N288_11370.
2) dTDP-glucose => dTDP-4-oxo-6-deoxy-D-glucose. dTDP-glucose <=> dTDP-4-oxo-6-deoxy-D-glucose + H2O (R06513, EC 4.2.1.46). Catalysed by dTDP-glucose 4,6-dehydratase: N288_11365.
3) dTDP-4-oxo-6-deoxy-D-glucose <=> dTDP-4-dehydro-beta-L-rhamnose (R06514, EC 5.1.3.13). Catalysed by dTDP-4-dehydrorhamnose 3,5-epimerase: N288_11355.
4) dTDP-4-dehydro-beta-L-rhamnose => dTDP-L-rhamnose. dTDP-L-rhamnose + NADP+ <=> dTDP-4-dehydro-beta-L-rhamnose + NADPH + H+ (R02777, EC 1.1.1.133). Catalysed by dTDP-4-dehydrorhamnose reductase: N288_11335, N288_11360.

Further reactions
  D-Glucose 1-phosphate <=> D-Glucose 6-phosphate (R08639, EC 5.4.2.2). Catalysed by phosphoglucomutase: N288_06225.
  1D-myo-Inositol 3-phosphate => myo-Inositol. 1D-myo-Inositol 3-phosphate + H2O <=> myo-Inositol + Orthophosphate (R01187, EC 3.1.3.25). Catalysed by myo-inositol-1(or 4)-monophosphatase: N288_08870.
  D-Glucose => D-Glucose 6-phosphate. ATP + D-Glucose <=> ADP + D-Glucose 6-phosphate (R00299, EC 2.7.1.2). Catalysed by glucokinase: N288_14975, N288_18120.

The pathway described above: Streptomycin biosynthesis - Bacillus infantis
KEGG pathway bif00521
Class: Metabolism > Biosynthesis of other secondary metabolites

Modules complete in this genome
  dTDP-L-Rha biosynthesis, Glc-1P => dTDP-L-Rha (M00793)
